A KEGG organism pathway
Organism: Corynebacterium deserti (Prokaryotes > Bacteria > Actinomycetota > Corynebacterium)
Genes are placed on KEGG's reference pathway by orthology. The organism may not use every step.

Genes
* CDES_02210: long-chain-fatty-acid-CoA ligase [K01897; EC 6.2.1.3]
* fadD15 (CDES_10400): Long-chain-fatty-acid-CoA ligase FadD15 [K01897; EC 6.2.1.3]
* CDES_13965: hypothetical protein [K01897; EC 6.2.1.3]
* CDES_03935: NTP pyrophosphohydrolase [K03426; EC 3.6.1.22]
* icd (CDES_03395): Isocitrate dehydrogenase [NADP] [K00031; EC 1.1.1.42]
* katA (CDES_01380): Catalase [K03781; EC 1.11.1.6]
* katE (CDES_01890): Catalase HPII [K03781; EC 1.11.1.6]
* sodA (CDES_13230): Superoxide dismutase [Mn] [K04564; EC 1.15.1.1]

Name of this pathway: Peroxisome - Corynebacterium deserti
KEGG pathway cdx04146
Class: Cellular Processes > Transport and catabolism
